MapMan bin: Amino acid metabolism > biosynthesis > pyruvate family > pyruvate-derived amino acids > leucine
Species: Cardamine hirsuta
Database: MapMan bin assignment (PLAZA 5.0)
Identifier: 4.1.3.2.5
Parent bin: Amino acid metabolism > biosynthesis > pyruvate family > pyruvate-derived amino acids
Child terms with annotated genes: Amino acid metabolism > biosynthesis > pyruvate family > pyruvate-derived amino acids > leucine > 2-isopropylmalate synthase (2); Amino acid metabolism > biosynthesis > pyruvate family > pyruvate-derived amino acids > leucine > isopropylmalate isomerase heterodimer (5); Amino acid metabolism > biosynthesis > pyruvate family > pyruvate-derived amino acids > leucine > 3-isopropylmalate dehydrogenase (4)

Amino acid metabolism > biosynthesis > pyruvate family > pyruvate-derived amino acids > leucine > 2-isopropylmalate synthase (2):
CARHR067180, CARHR019120

Amino acid metabolism > biosynthesis > pyruvate family > pyruvate-derived amino acids > leucine > isopropylmalate isomerase heterodimer (5):
CARHR138160, CARHR138170, CARHR169370, CARHR169410, CARHR219070

Amino acid metabolism > biosynthesis > pyruvate family > pyruvate-derived amino acids > leucine > 3-isopropylmalate dehydrogenase (4):
- CARHR074080
- CARHR125330
- CARHR199140
- CARHR205690
